Dimethylallyl diphosphate biosynthesis in Streptomyces alboniger

Class: Isoprenoid biosynthesis. Proteins placed by automatic annotation (unreviewed entries).

Sub-pathway: dimethylallyl diphosphate from (2E)-4-hydroxy-3-methylbutenyl diphosphate
Step 1 of 1: 4-hydroxy-3-methylbut-2-enyl diphosphate reductase (EC 1.17.7.4). Genes: ispH (CP975_22635, A0A5J6HNC5)
  isopentenyl diphosphate + 2 oxidized [2Fe-2S]-[ferredoxin] + H2O = (2E)-4-hydroxy-3-methylbut-2-enyl diphosphate + 2 reduced [2Fe-2S]-[ferredoxin] + 2 H(+) [RHEA:24488]
  dimethylallyl diphosphate + 2 oxidized [2Fe-2S]-[ferredoxin] + H2O = (2E)-4-hydroxy-3-methylbut-2-enyl diphosphate + 2 reduced [2Fe-2S]-[ferredoxin] + 2 H(+) [RHEA:24825]

Sub-pathway: dimethylallyl diphosphate from isopentenyl diphosphate
Step 1 of 1: isopentenyl-diphosphate Delta-isomerase (EC 5.3.3.2). Genes: idi (CP975_31180, A0A5J6HQD4)
  isopentenyl diphosphate = dimethylallyl diphosphate [RHEA:23284]
